Pathway: Citrate cycle (TCA cycle) - Gordonia amarae
KEGG pathway gam00020
Organism: Gordonia amarae (Prokaryotes > Bacteria > Actinomycetota > Gordonia)
The steps and any description are KEGG's general ones. This genome's genes are matched to them by orthology.
Only part of this genome's gene assignments is listed here.
Class: Metabolism > Carbohydrate metabolism

[Citrate cycle (TCA cycle, Krebs cycle) (module M00009, complete in this genome)]
(1) Acetyl-CoA + Oxaloacetate <=> Citrate. Citrate + CoA <=> Acetyl-CoA + H2O + Oxaloacetate (R00351, EC 2.3.3.1). Catalysed by citrate synthase: GII34_05455, GII34_05460, GII34_05935, GII34_05965, GII34_08060.
(2) Citrate <=> Isocitrate. Citrate <=> cis-Aconitate + H2O (R01325, EC 4.2.1.3). Catalysed by aconitate hydratase: acnA (GII34_12165). Then: Isocitrate <=> cis-Aconitate + H2O (R01900, EC 4.2.1.3). Catalysed by aconitate hydratase: acnA. Alternatively: Citrate <=> Isocitrate (R01324, EC 4.2.1.3). Catalysed by aconitate hydratase: acnA.
(3) Isocitrate => 2-Oxoglutarate. Isocitrate + NADP+ <=> Oxalosuccinate + NADPH + H+ (R01899, EC 1.1.1.42). Catalysed by isocitrate dehydrogenase: GII34_11440. Then: Oxalosuccinate <=> 2-Oxoglutarate + CO2 (R00268, EC 1.1.1.42). Catalysed by isocitrate dehydrogenase: GII34_11440. Alternatively: Isocitrate + NADP+ <=> 2-Oxoglutarate + CO2 + NADPH + H+ (R00267, EC 1.1.1.42). Catalysed by isocitrate dehydrogenase: GII34_11440.
(4) 2-Oxoglutarate + Enzyme N6-(lipoyl)lysine => [Dihydrolipoyllysine-residue succinyltransferase] S-succinyldihydrolipoyllysine. 2-Oxoglutarate + Thiamin diphosphate <=> 3-Carboxy-1-hydroxypropyl-ThPP + CO2 (R00621, EC 1.2.4.2). Catalysed by multifunctional 2-oxoglutarate metabolism enzyme: GII34_08470. Then: 3-Carboxy-1-hydroxypropyl-ThPP + Enzyme N6-(lipoyl)lysine <=> [Dihydrolipoyllysine-residue succinyltransferase] S-succinyldihydrolipoyllysine + Thiamin diphosphate (R03316, EC 1.2.4.2). Catalysed by multifunctional 2-oxoglutarate metabolism enzyme: GII34_08470. Alternatively: 2-Oxoglutarate + Enzyme N6-(lipoyl)lysine <=> [Dihydrolipoyllysine-residue succinyltransferase] S-succinyldihydrolipoyllysine + CO2 (R01700, EC 1.2.4.2). Catalysed by multifunctional 2-oxoglutarate metabolism enzyme: GII34_08470.
(5) [Dihydrolipoyllysine-residue succinyltransferase] S-succinyldihydrolipoyllysine <=> Succinyl-CoA + Enzyme N6-(dihydrolipoyl)lysine. Succinyl-CoA + Enzyme N6-(dihydrolipoyl)lysine <=> CoA + [Dihydrolipoyllysine-residue succinyltransferase] S-succinyldihydrolipoyllysine (R02570, EC 2.3.1.61). Catalysed by multifunctional 2-oxoglutarate metabolism enzyme: GII34_08470.
(6) Enzyme N6-(dihydrolipoyl)lysine <=> Enzyme N6-(lipoyl)lysine. Enzyme N6-(dihydrolipoyl)lysine + NAD+ <=> Enzyme N6-(lipoyl)lysine + NADH + H+ (R07618, EC 1.8.1.4). Catalysed by dihydrolipoyl dehydrogenase: lpdA (GII34_02005).
(7) Succinyl-CoA <=> Succinate. ATP + Succinate + CoA <=> ADP + Orthophosphate + Succinyl-CoA (R00405, EC 6.2.1.5). Catalysed by succinyl-CoA synthetase alpha subunit: sucD (GII34_06155); succinyl-CoA synthetase beta subunit: sucC (GII34_06150). Alternatively: Succinyl-CoA + Acetate <=> Acetyl-CoA + Succinate (R10343, EC 2.8.3.18). Catalysed by succinyl-CoA:acetate CoA-transferase: GII34_11155.
(8) Succinate <=> Fumarate. Quinone + Succinate <=> Hydroquinone + Fumarate (R02164, EC 1.3.5.1). Catalysed by succinate dehydrogenase flavoprotein subunit: GII34_07865; succinate dehydrogenase iron-sulfur subunit: sdhB (GII34_07860); succinate dehydrogenase cytochrome b subunit: sdhC (GII34_07875).
(9) Fumarate <=> (S)-Malate. (S)-Malate <=> Fumarate + H2O (R01082, EC 4.2.1.2). Catalysed by fumarate hydratase, class I: GII34_07200; fumarate hydratase, class II: GII34_07195.
(10) (S)-Malate => Oxaloacetate. (S)-Malate + Quinone <=> Oxaloacetate + Hydroquinone (R00361, EC 1.1.5.4). Catalysed by malate dehydrogenase (quinone): GII34_01415, mqo (GII34_09890).

[Pyruvate oxidation, pyruvate => acetyl-CoA (module M00307, complete in this genome)]
(1) Pyruvate + Thiamin diphosphate => 2-(alpha-Hydroxyethyl)thiamine diphosphate. Pyruvate + Thiamin diphosphate <=> 2-(alpha-Hydroxyethyl)thiamine diphosphate + CO2 (R00014, EC 1.2.4.1). Catalysed by pyruvate dehydrogenase E1 component: aceE (GII34_14900).
(2) 2-(alpha-Hydroxyethyl)thiamine diphosphate + Enzyme N6-(lipoyl)lysine <=> [Dihydrolipoyllysine-residue acetyltransferase] S-acetyldihydrolipoyllysine + Thiamin diphosphate (R03270, EC 1.2.4.1). Catalysed by pyruvate dehydrogenase E1 component: aceE.
(3) [Dihydrolipoyllysine-residue acetyltransferase] S-acetyldihydrolipoyllysine <=> Acetyl-CoA + Enzyme N6-(dihydrolipoyl)lysine. Acetyl-CoA + Enzyme N6-(dihydrolipoyl)lysine <=> CoA + [Dihydrolipoyllysine-residue acetyltransferase] S-acetyldihydrolipoyllysine (R02569, EC 2.3.1.12). Catalysed by pyruvate dehydrogenase E2 component (dihydrolipoyllysine-residue acetyltransferase): sucB (GII34_14610).
Alternative to steps 1-3: Pyruvate => Acetyl-CoA. Pyruvate + CoA + NAD+ <=> Acetyl-CoA + CO2 + NADH + H+ (R00209, EC 1.2.1.104). Catalysed by pyruvate dehydrogenase E1 component: aceE; dihydrolipoyl dehydrogenase: lpdA; pyruvate dehydrogenase E2 component (dihydrolipoyllysine-residue acetyltransferase): sucB.
(4) Enzyme N6-(dihydrolipoyl)lysine <=> Enzyme N6-(lipoyl)lysine. Reaction R07618 (lpdA), as in step 6 of module M00009.

[Further reactions]
Oxaloacetate => Phosphoenolpyruvate. GTP + Oxaloacetate <=> GDP + Phosphoenolpyruvate + CO2 (R00431, EC 4.1.1.32). Catalysed by phosphoenolpyruvate carboxykinase (GTP): GII34_01925.
Oxaloacetate => Phosphoenolpyruvate. ITP + Oxaloacetate <=> IDP + Phosphoenolpyruvate + CO2 (R00726, EC 4.1.1.32). Catalysed by phosphoenolpyruvate carboxykinase (GTP): GII34_01925.
Pyruvate => Oxaloacetate. ATP + Pyruvate + HCO3- <=> ADP + Orthophosphate + Oxaloacetate (R00344, EC 6.4.1.1). Catalysed by pyruvate carboxylase: GII34_08065.

[Modules complete in this genome]
Citrate cycle, first carbon oxidation, oxaloacetate => 2-oxoglutarate (M00010)
Citrate cycle, second carbon oxidation, 2-oxoglutarate => oxaloacetate (M00011)
Gluconeogenesis, oxaloacetate => fructose-6P (M00003)
Citrate cycle (TCA cycle, Krebs cycle) (M00009)
Pyruvate oxidation, pyruvate => acetyl-CoA (M00307)
Methylcitrate cycle (M00982)
